# Tyrosine metabolism - Sulfurihydrogenibium sp. YO3AOP1
KEGG pathway sul00350
Organism: Sulfurihydrogenibium sp. YO3AOP1 (Prokaryotes > Bacteria > Aquificota > Sulfurihydrogenibium)
Projected from a reference pathway through KEGG orthologs, so not all of it need apply to this organism.
Class: Metabolism > Amino acid metabolism

[Reactions]
* L-Tyrosine <=> 3-(4-Hydroxyphenyl)pyruvate. L-Tyrosine + 2-Oxoglutarate <=> 3-(4-Hydroxyphenyl)pyruvate + L-Glutamate (R00734, EC 2.6.1.1, 2.6.1.9). Catalysed by aspartate aminotransferase: SYO3AOP1_0388; histidinol-phosphate aminotransferase: SYO3AOP1_1771.
